# Ubiquitin mediated proteolysis - Cheilinus undulatus (humphead wrasse)
KEGG pathway cud04120
Organism: Cheilinus undulatus (humphead wrasse) (Eukaryotes > Animals > Fishes > other Teleostei)
Projected from a reference pathway through KEGG orthologs, so not all of it need apply to this organism.
Class: Genetic Information Processing > Folding, sorting and degradation

Protein ubiquitination plays an important role in eukaryotic cellular processes. It mainly functions as a signal for 26S proteasome dependent protein degradation. The addition of ubiquitin to proteins being degraded is performed by a reaction cascade consisting of three enzymes, named E1 (ubiquitin activating enzyme), E2 (ubiquitin conjugating enzyme), and E3 (ubiquitin ligase). Each E3 has specificity to its substrate, or proteins to be targeted by ubiquitination. Many E3s are discovered in eukaryotes and they are classified into four types: HECT type, U-box type, single RING-finger type, and multi-subunit RING-finger type. Multi-subunit RING-finger E3s are exemplified by cullin-Rbx E3s and APC/C. They consist of a RING-finger-containing subunit (RBX1 or RBX2) that functions to bind E2s, a scaffold-like cullin molecule, adaptor proteins, and a target recognizing subunit that binds substrates.

## Genes
* ube2r2 (121506702): ubiquitin-conjugating enzyme E2 R2 [K02207; EC 2.3.2.23]
* cdc34a (121512323): cell division cycle 34 homolog (S. cerevisiae) a [K02207; EC 2.3.2.23]
* 121520373: ubiquitin-conjugating enzyme E2 R1-like [K02207; EC 2.3.2.23]
* uba52 (121512083): ubiquitin-60S ribosomal protein L40 [K02927]
* ubb (121518691): polyubiquitin-B isoform X1 [K02927]
* rps27a (121511529): ubiquitin-40S ribosomal protein S27a [K02977]
* skp1 (121519296): S-phase kinase-associated protein 1 [K03094]
* traf6 (121513662): TNF receptor-associated factor 6 [K03175; EC 2.3.2.27]
* uba7 (121507567): ubiquitin-like modifier-activating enzyme 1 [K03178; EC 6.2.1.45]
* uba1 (121518070): ubiquitin-like modifier-activating enzyme 1 [K03178; EC 6.2.1.45]
* 121527211: cullin 1 [K03347]
* anapc1 (121511467): anaphase-promoting complex subunit 1 [K03348]
* anapc2 (121503555): anaphase-promoting complex subunit 2 [K03349]
* cdc27 (121503360): cell division cycle protein 27 homolog [K03350]
* anapc4 (121511819): anaphase-promoting complex subunit 4 [K03351]
* anapc5 (121510026): anaphase-promoting complex subunit 5 [K03352]
* cdc16 (121522198): cell division cycle protein 16 homolog [K03353]
* anapc7 (121510546): anaphase-promoting complex subunit 7 [K03354]
* cdc23 (121519105): cell division cycle protein 23 homolog [K03355]
* anapc10 (121504531): anaphase-promoting complex subunit 10 [K03357]
* anapc11 (121508764): anaphase-promoting complex subunit 11 [K03358]
* cdc26 (121525523): anaphase-promoting complex subunit CDC26 [K03359]
* fbxw11a (121516266): F-box/WD repeat-containing protein 11a isoform X1 [K03362]
* 121509760: cell division cycle protein 20 homolog B-like [K03363]
* 121519692: cell division cycle protein 20 homolog [K03363]
* 121522269: cell division cycle protein 20 homolog [K03363]
* fzr1b (121519805): cell division cycle 20-like protein 1, cofactor of APC complex [K03364]
* fzr1a (121520727): cell division cycle 20-like protein 1, cofactor of APC complex [K03364]
* rbx1 (121529177): E3 ubiquitin-protein ligase RBX1 [K03868; EC 2.3.2.32]
* 121520679: cullin 3 [K03869]
* cul3b (121521580): cullin 3 [K03869]
* cul2 (121527748): cullin 2 [K03870]
* vhl (121506974): von Hippel-Lindau disease tumor supressor [K03871]
* eloca (121526979): elongin-C [K03872]
* 121527916: elongin-B [K03873]
* elob (121529183): elongin-B [K03873]
* skp2 (121525283): F-box and leucine-rich repeat protein 1 (S-phase kinase-associated protein 2) [K03875]
* siah1 (121515315): E3 ubiquitin-protein ligase Siah1 isoform X1 [K04506; EC 2.3.2.27]
* ube2l3b (121510231): ubiquitin-conjugating enzyme E2 L3b [K04552; EC 2.3.2.23]
* 121525141: ubiquitin-conjugating enzyme E2 L3-like isoform X1 [K04552; EC 2.3.2.23]
* ube2j2 (121507163): ubiquitin-conjugating enzyme E2 J2 [K04554; EC 2.3.2.23]
* ube2g2 (121522912): ubiquitin-conjugating enzyme E2 G2 [K04555; EC 2.3.2.23]
* prkn (121511048): E3 ubiquitin-protein ligase parkin isoform X1 [K04556; EC 2.3.2.31]
* ube2kb (121508399): ubiquitin-conjugating enzyme E2Kb (UBC1 homolog, yeast) [K04649; EC 2.3.2.23]
* ube2ka (121516291): ubiquitin-conjugating enzyme E2Ka (UBC1 homolog, yeast) [K04649; EC 2.3.2.23]
* 121508118: E3 ubiquitin-protein ligase SMURF2-like isoform X1 [K04678; EC 2.3.2.26]
* smurf1 (121529492): E3 ubiquitin-protein ligase SMURF1 isoform X1 [K04678; EC 2.3.2.26]
* smurf2 (121529573): E3 ubiquitin-protein ligase SMURF2 [K04678; EC 2.3.2.26]
* socs1a (121503443): suppressor of cytokine signaling 1 [K04694]
* 121509009: suppressor of cytokine signaling 1 [K04694]
* 121503994: suppressor of cytokine signaling 3 [K04696]
* socs3b (121528216): suppressor of cytokine signaling 3 [K04696]
* 121507855: E3 SUMO-protein ligase PIAS1 [K04706; EC 2.3.2.-]
* pias1b (121515357): E3 SUMO-protein ligase PIAS1 [K04706; EC 2.3.2.-]
* 121518567: E3 ubiquitin-protein ligase CBL-like [K04707; EC 2.3.2.27]
* cbl (121518965): E3 ubiquitin-protein ligase CBL isoform X1 [K04707; EC 2.3.2.27]
* xiap (121515941): E3 ubiquitin-protein ligase XIAP [K04725; EC 2.3.2.27]
* wwp2 (121515102): NEDD4-like E3 ubiquitin-protein ligase WWP2 isoform X1 [K05630; EC 2.3.2.26]
* itcha (121506844): itchy E3 ubiquitin protein ligase a isoform X1 [K05632; EC 2.3.2.26]
* itchb (121517310): itchy E3 ubiquitin protein ligase b isoform X1 [K05632; EC 2.3.2.26]
* 121527623: NEDD4-like E3 ubiquitin-protein ligase WWP1 [K05633; EC 2.3.2.26]
* mdm2 (121505336): E3 ubiquitin-protein ligase Mdm2 [K06643; EC 2.3.2.27]
* ube2c (121507036): ubiquitin-conjugating enzyme E2 C [K06688; EC 2.3.2.23]
* ube2d4 (121509665): ubiquitin-conjugating enzyme E2 D4 [K06689; EC 2.3.2.23]
* 121511441: ubiquitin-conjugating enzyme E2-17 kDa-like [K06689; EC 2.3.2.23]
* ube2d2 (121516176): ubiquitin-conjugating enzyme E2 D2 isoform X1 [K06689; EC 2.3.2.23]
* 121516347: ubiquitin-conjugating enzyme E2 D3-like isoform X1 [K06689; EC 2.3.2.23]
* 121526012: ubiquitin-conjugating enzyme E2 D2-like isoform X1 [K06689; EC 2.3.2.23]
* 121526657: ubiquitin-conjugating enzyme E2 D3-like [K06689; EC 2.3.2.23]
* ube2d1b (121528310): ubiquitin-conjugating enzyme E2 D1b [K06689; EC 2.3.2.23]
* 121509740: Rho-related BTB domain-containing protein 1/2 [K07868]
* rhobtb4 (121510383): Rho-related BTB domain-containing protein 1/2 [K07868]
* 121506454: E3 ubiquitin-protein ligase Midline-1-like isoform X1 [K08285; EC 2.3.2.27]
* mid1 (121522440): E3 ubiquitin-protein ligase Midline-1 isoform X1 [K08285; EC 2.3.2.27]
* 121525356: ubiquitin B/C [K08770]
* 121503425: E3 ubiquitin-protein ligase CHIP-like isoform X1 [K09561; EC 2.3.2.27]
* stub1 (121528607): E3 ubiquitin-protein ligase CHIP [K09561; EC 2.3.2.27]
* fbxo2 (121505415): F-box protein 2 [K10099]
* ddb2 (121515051): DNA damage-binding protein 2 [K10140]
* cop1 (121520597): E3 ubiquitin-protein ligase COP1 [K10143; EC 2.3.2.27]
* rchy1 (121510359): RING finger and CHY zinc finger domain-containing protein 1 [K10144; EC 2.3.2.27]
* 121504571: F-box and WD-40 domain protein 7 [K10260]
* fbxw7 (121508212): F-box and WD-40 domain protein 7 [K10260]
* fbxw8 (121509463): F-box and WD-40 domain protein 8 [K10264]
* fbxo4 (121510373): F-box protein 4 [K10291]
* klhl13 (121519263): kelch-like protein 9/13 [K10447]
* si:rp71-68n21.9 (121522244): kelch-like protein 9/13 [K10447]
* keap1b (121508373): kelch-like protein 19 [K10456]
* keap1a (121526459): kelch-like protein 19 [K10456]
* ercc8 (121509316): DNA excision repair protein ERCC-8 [K10570]
* det1 (121515517): de-etiolated-1 [K10571]
* 121515874: ubiquitin-conjugating enzyme E2 A [K10573; EC 2.3.2.23]
* ube2al (121523103): ubiquitin conjugating enzyme E2 A, like [K10573; EC 2.3.2.23]
* ube2b (121519216): ubiquitin-conjugating enzyme E2 B [K10574; EC 2.3.2.23]
* 121510201: ubiquitin-conjugating enzyme E2 G1-like [K10575; EC 2.3.2.23]
* ube2g1a (121518593): ubiquitin-conjugating enzyme E2 G1a [K10575; EC 2.3.2.23]
* 121524938: ubiquitin-conjugating enzyme E2 G1-like [K10575; EC 2.3.2.23]
* ube2h (121505380): ubiquitin-conjugating enzyme E2 H [K10576; EC 2.3.2.23]
* 121515300: ubiquitin-conjugating enzyme E2 H-like [K10576; EC 2.3.2.23]
* 121503909: ubiquitin-conjugating enzyme E2 I [K10577]
* ube2ib (121528551): ubiquitin-conjugating enzyme E2 I [K10577]
* ube2j1 (121521723): ubiquitin-conjugating enzyme E2 J1 isoform X1 [K10578; EC 2.3.2.23]
* ube2m (121529083): NEDD8-conjugating enzyme Ubc12 [K10579; EC 2.3.2.34]
* ube2nb (121505472): ubiquitin-conjugating enzyme E2Nb [K10580; EC 2.3.2.23]
* ube2na (121515490): ubiquitin-conjugating enzyme E2Na [K10580; EC 2.3.2.23]
* ube2o (121508116): (E3-independent) E2 ubiquitin-conjugating enzyme UBE2O isoform X1 [K10581; EC 2.3.2.24]
* 121508449: ubiquitin-conjugating enzyme E2 Q2-like [K10582; EC 2.3.2.23]
* 121514804: ubiquitin-conjugating enzyme E2 Q2-like isoform X1 [K10582; EC 2.3.2.23]
* ube2ql1 (121524454): ubiquitin-conjugating enzyme E2Q-like protein 1 [K10582; EC 2.3.2.23]
* ube2s (121514312): ubiquitin-conjugating enzyme E2 S [K10583; EC 2.3.2.23]
* ube2z (121503526): ubiquitin-conjugating enzyme E2 Z [K10585; EC 2.3.2.23]
* birc6 (121511000): baculoviral IAP repeat-containing protein 6 isoform X1 [K10586; EC 2.3.2.23]
* 121505994: ubiquitin-protein ligase E3A [K10587; EC 2.3.2.26]
* ube3a (121512099): ubiquitin-protein ligase E3A isoform X1 [K10587; EC 2.3.2.26]
* ube3b (121510483): ubiquitin-protein ligase E3B [K10588; EC 2.3.2.26]
* ube3c (121527496): ubiquitin-protein ligase E3C [K10589; EC 2.3.2.26]
* trip12 (121517978): E3 ubiquitin-protein ligase TRIP12 isoform X1 [K10590; EC 2.3.2.26]
* nedd4a (121508462): E3 ubiquitin-protein ligase NEDD4a isoform X1 [K10591; EC 2.3.2.26]
* huwe1 (121517460): E3 ubiquitin-protein ligase HUWE1 isoform X1 [K10592; EC 2.3.2.26]
* ubr5 (121512968): E3 ubiquitin-protein ligase UBR5 isoform X1 [K10593; EC 2.3.2.26]
* herc1 (121509062): probable E3 ubiquitin-protein ligase HERC1 isoform X1 [K10594; EC 2.3.2.26]
* 121524915: probable E3 ubiquitin-protein ligase HERC1 isoform X1 [K10594; EC 2.3.2.26]
* herc2 (121512563): E3 ubiquitin-protein ligase HERC2 isoform X1 [K10595; EC 2.3.2.26]
* ube4a (121521423): ubiquitin conjugation factor E4 A [K10596; EC 2.3.2.27]
* ube4b (121517446): ubiquitin conjugation factor E4 B isoform X1 [K10597; EC 2.3.2.27]
* ppil2 (121509996): RING-type E3 ubiquitin-protein ligase PPIL2 [K10598; EC 5.2.1.8]
* prpf19 (121515952): pre-mRNA-processing factor 19 [K10599; EC 2.3.2.27]
* ubox5 (121509344): U-box domain-containing protein 5 [K10600; EC 2.3.2.27]
* syvn1 (121516249): E3 ubiquitin-protein ligase synoviolin isoform X1 [K10601; EC 2.3.2.27]
* 121513240: E3 ubiquitin-protein ligase NHLRC1-like [K10602; EC 2.3.2.27]
* aire (121519917): autoimmune regulator [K10603]
* mgrn1b (121503592): E3 ubiquitin-protein ligase MGRN1b isoform X1 [K10604; EC 2.3.2.27]
* 121528827: breast cancer type 1 susceptibility protein homolog isoform X1 [K10605; EC 2.3.2.27]
* fancl (121510902): E3 ubiquitin-protein ligase FANCL [K10606; EC 2.3.2.27]
* trim32 (121524928): E3 ubiquitin-protein ligase TRIM32 [K10607; EC 2.3.2.27]
* trim37 (121518727): E3 ubiquitin-protein ligase TRIM37 isoform X1 [K10608; EC 2.3.2.27]
* cul4a (121510213): cullin 4 [K10609]
* cul4b (121516528): cullin 4 [K10609]
* ddb1 (121508478): DNA damage-binding protein 1 [K10610]
* rnf7 (121515534): RING-box protein 2 [K10611]
* cul5b (121519317): cullin 5 [K10612]
* 121522713: cullin 5 [K10612]
* herc3 (121508234): probable E3 ubiquitin-protein ligase HERC3 isoform X1 [K10614; EC 2.3.2.26]
* herc4 (121511278): probable E3 ubiquitin-protein ligase HERC4 isoform X1 [K10615; EC 2.3.2.26]
* sae1 (121523136): SUMO-activating enzyme subunit 1 [K10684; EC 6.2.1.45]
* uba2 (121514931): SUMO-activating enzyme subunit 2 isoform X1 [K10685; EC 6.2.1.45]
* uba3 (121506998): NEDD8-activating enzyme E1 catalytic subunit isoform X1 [K10686; EC 6.2.1.64]
* 121516911: NEDD8-activating enzyme E1 catalytic subunit-like isoform X1 [K10686; EC 6.2.1.64]
* ube2f (121522588): NEDD8-conjugating enzyme UBE2F [K10687; EC 2.3.2.34]
* ube2wb (121527416): probable ubiquitin-conjugating enzyme E2 W-B [K10688; EC 2.3.2.23, 2.3.2.25]
* uba6 (121508578): ubiquitin-like modifier-activating enzyme 6 [K10699; EC 6.2.1.45]
* anapc13 (121514678): anaphase-promoting complex subunit 13 [K12456]
* nedd4l (121525405): E3 ubiquitin-protein ligase NEDD4-like isoform X1 [K13305; EC 2.3.2.26]
* birc2 (121518456): baculoviral IAP repeat-containing protein 2/3 [K16060]
* birc7 (121517331): baculoviral IAP repeat-containing protein 7/8 [K16061]
* pias2 (121509855): E3 SUMO-protein ligase PIAS2 [K16063; EC 2.3.2.-]
* pias4a (121512264): E3 SUMO-protein ligase PIAS4-A [K16065; EC 2.3.2.27]
* 121513635: ubiquitin-conjugating enzyme E2 E1-like [K20217; EC 2.3.2.23]
* ube2e2 (121514298): ubiquitin-conjugating enzyme E2 E2 [K20217; EC 2.3.2.23]
* ube2e1 (121523158): ubiquitin-conjugating enzyme E2 E1 isoform X1 [K20217; EC 2.3.2.23]
* 121524495: ubiquitin-conjugating enzyme E2 E2-like [K20217; EC 2.3.2.23]
* cblb (121518771): E3 ubiquitin-protein ligase CBL-B-B isoform X1 [K22517; EC 2.3.2.27]
* cblc (121513734): E3 ubiquitin-protein ligase CBL-C isoform X1 [K22518; EC 2.3.2.27]
* anapc15 (121515338): anaphase-promoting complex subunit 15 [K25228]
* anapc16 (121528215): anaphase-promoting complex subunit 16 [K25229]
